Pathway: Ascorbate and aldarate metabolism - Lactococcus petauri
KEGG pathway lpet00053
Organism: Lactococcus petauri (Prokaryotes > Bacteria > Bacilli > Lactococcus)
Projected from a reference pathway through KEGG orthologs, so not all of it need apply to this organism.
Only part of this genome's gene assignments is listed here.
Class: Metabolism > Carbohydrate metabolism

[Reactions]
Ascorbate => L-Ascorbate 6-phosphate. Protein N(pi)-phospho-L-histidine + Ascorbate <=> Protein histidine + L-Ascorbate 6-phosphate (R07671, EC 2.7.1.194). Catalysed by ascorbate PTS system EIIB component: lgb_01370; ascorbate PTS system EIIC component: ulaA (lgb_01369).
